L-lysine degradation via saccharopine pathway in Novosphingobium chloroacetimidivorans

Class: Amino-acid degradation. Proteins placed by automatic annotation (unreviewed entries).

Sub-pathway: glutaryl-CoA from L-lysine
Step 6 of 6: dihydrolipoyllysine-residue succinyltransferase (EC 2.3.1.61). Genes: HNO88_003040 (A0A7W7KC07)
  N(6)-[(R)-dihydrolipoyl]-L-lysyl-[protein] + succinyl-CoA = N(6)-[(R)-S(8)-succinyldihydrolipoyl]-L-lysyl-[protein] + CoA [RHEA:15213]
